Organism: Fictibacillus enclensis. Proteins placed by automatic annotation (unreviewed entries).

Sub-pathway: malonyl-CoA from acetyl-CoA
Step 1 of 1: biotin carboxylase (EC 6.3.4.14). Genes: AS030_09485 (A0A0V8JFM4)
  N(6)-biotinyl-L-lysyl-[protein] + hydrogencarbonate + ATP = N(6)-carboxybiotinyl-L-lysyl-[protein] + ADP + phosphate + H(+) [RHEA:13501]
Step 1 of 1: acetyl-CoA carboxytransferase (EC 2.1.3.15). Genes: accA (AS030_14095, A0A0V8J907), accD (AS030_14090, A0A0V8J953)
  N(6)-carboxybiotinyl-L-lysyl-[protein] + acetyl-CoA = N(6)-biotinyl-L-lysyl-[protein] + malonyl-CoA [RHEA:54728]

Pathway: malonyl-CoA biosynthesis (lipid metabolism) in Fictibacillus enclensis.
